Pathway: Ubiquinone and other terpenoid-quinone biosynthesis - Agrilactobacillus fermenti
KEGG pathway afk00130
Organism: Agrilactobacillus fermenti (Prokaryotes > Bacteria > Bacilli > Agrilactobacillus)
Genes are placed on KEGG's reference pathway by orthology. The organism may not use every step.
Only part of this genome's gene assignments is listed here.
Class: Metabolism > Metabolism of cofactors and vitamins

## Reactions
  Isochorismate => 2-Succinyl-5-enolpyruvyl-6-hydroxy-3-cyclohexene-1-carboxylate. Isochorismate + 2-Oxoglutarate <=> 2-Succinyl-5-enolpyruvyl-6-hydroxy-3-cyclohexene-1-carboxylate + CO2 (R08165, EC 2.2.1.9). Catalysed by 2-succinyl-5-enolpyruvyl-6-hydroxy-3-cyclohexene-1-carboxylate synthase: menD (ACNAN0_06390).
  2-Succinyl-5-enolpyruvyl-6-hydroxy-3-cyclohexene-1-carboxylate => (1R,6R)-6-Hydroxy-2-succinylcyclohexa-2,4-diene-1-carboxylate. 2-Succinyl-5-enolpyruvyl-6-hydroxy-3-cyclohexene-1-carboxylate <=> (1R,6R)-6-Hydroxy-2-succinylcyclohexa-2,4-diene-1-carboxylate + Pyruvate (R08166, EC 4.2.99.20). Catalysed by 2-succinyl-6-hydroxy-2,4-cyclohexadiene-1-carboxylate synthase: menH (ACNAN0_06385).
  (1R,6R)-6-Hydroxy-2-succinylcyclohexa-2,4-diene-1-carboxylate => 2-Succinylbenzoate. 2-Succinylbenzoate + H2O <=> (1R,6R)-6-Hydroxy-2-succinylcyclohexa-2,4-diene-1-carboxylate (R04031, EC 4.2.1.113). Catalysed by o-succinylbenzoate synthase: menC (ACNAN0_06380).
  2-Succinylbenzoyl-CoA <=> 1,4-Dihydroxy-2-naphthoyl-CoA. 2-Succinylbenzoyl-CoA <=> 1,4-Dihydroxy-2-naphthoyl-CoA + H2O (R07263, EC 4.1.3.36). Catalysed by naphthoate synthase: menB (ACNAN0_12205).

## Modules complete in this genome
  Menaquinone biosynthesis, chorismate (+ polyprenyl-PP) => menaquinol (M00116)
